Pathway: Glyoxylate and dicarboxylate metabolism - Marinobacterium iners
KEGG pathway mgeo00630
Organism: Marinobacterium iners (Prokaryotes > Bacteria > other Gammaproteobacteria > Marinobacterium)
The steps and any description are KEGG's general ones. This genome's genes are matched to them by orthology.
Class: Metabolism > Carbohydrate metabolism

Glyoxylate cycle (module M00012, complete in this genome):
Step 1: Acetyl-CoA + Oxaloacetate <=> Citrate. Citrate + CoA <=> Acetyl-CoA + H2O + Oxaloacetate (R00351, EC 2.3.3.1, 2.3.3.5). Catalysed by citrate synthase: gltA (CFI10_10910); 2-methylcitrate synthase: CFI10_08860.
Step 2: Citrate <=> cis-Aconitate. Citrate <=> cis-Aconitate + H2O (R01325, EC 4.2.1.3). Catalysed by aconitate hydratase 2 / 2-methylisocitrate dehydratase: acnB (CFI10_10315); aconitate hydratase A / 2-methylisocitrate dehydratase: acnA (CFI10_15275).
Step 3: cis-Aconitate <=> Isocitrate. Isocitrate <=> cis-Aconitate + H2O (R01900, EC 4.2.1.3). Catalysed by aconitate hydratase 2 / 2-methylisocitrate dehydratase: acnB; aconitate hydratase A / 2-methylisocitrate dehydratase: acnA.
Step 4: Isocitrate => Glyoxylate. Isocitrate <=> Succinate + Glyoxylate (R00479, EC 4.1.3.1). Catalysed by isocitrate/methylisocitrate lyase: CFI10_09050.
Step 5: Acetyl-CoA + Glyoxylate <=> (S)-Malate. (S)-Malate + CoA <=> Acetyl-CoA + H2O + Glyoxylate (R00472, EC 2.3.3.9). Catalysed by malate synthase: CFI10_17330.
Step 6: (S)-Malate <=> Oxaloacetate. (S)-Malate + NAD+ <=> Oxaloacetate + NADH + H+ (R00342, EC 1.1.1.37). Catalysed by malate dehydrogenase: CFI10_08360.

Photorespiration (module M00532, partly present):
Step 1: D-Ribulose 1,5-bisphosphate => 2-Phosphoglycolate + 3-Phospho-D-glycerate. Reaction R03140. No gene is listed for this step.
Step 2: 2-Phosphoglycolate => Glycolate. 2-Phosphoglycolate + H2O <=> Glycolate + Orthophosphate (R01334, EC 3.1.3.18). Catalysed by phosphoglycolate phosphatase: CFI10_03260, CFI10_09740.
Step 3: Glycolate + Oxygen <=> Glyoxylate + Hydrogen peroxide. Reaction R00475. No gene is listed for this step.
Step 4: Hydrogen peroxide => Oxygen. Reaction R00009. No gene is listed for this step.
Step 5: From the product of step 3: Glyoxylate + L-Glutamate => 2-Oxoglutarate + Glycine. Glycine + 2-Oxoglutarate <=> Glyoxylate + L-Glutamate (R00372, EC 2.6.1.44). Catalysed by alanine-glyoxylate transaminase / serine-glyoxylate transaminase / serine-pyruvate transaminase: CFI10_09500.
- Alternative to step 5: Glyoxylate => Glycine. L-Alanine + Glyoxylate <=> Pyruvate + Glycine (R00369, EC 2.6.1.44). Catalysed by alanine-glyoxylate transaminase / serine-glyoxylate transaminase / serine-pyruvate transaminase: CFI10_09500.
Step 6: Glycine => L-Serine. 5,10-Methylenetetrahydrofolate + Glycine + H2O <=> Tetrahydrofolate + L-Serine (R00945, EC 2.1.2.1). Catalysed by glycine hydroxymethyltransferase: glyA (CFI10_16355).
Step 7: L-Serine + Glyoxylate <=> Hydroxypyruvate + Glycine (R00588, EC 2.6.1.45). Catalysed by alanine-glyoxylate transaminase / serine-glyoxylate transaminase / serine-pyruvate transaminase: CFI10_09500.
Step 8: Hydroxypyruvate => D-Glycerate. Reaction R01388 or R01392. No gene is listed for this step.
Step 9: D-Glycerate => 3-Phospho-D-glycerate. ATP + D-Glycerate <=> ADP + 3-Phospho-D-glycerate (R01514, EC 2.7.1.31). Catalysed by D-glycerate 3-kinase: CFI10_15105.
Step 10: From the product of step 7: Glycine => Ammonia. Glycine + Tetrahydrofolate + NAD+ <=> 5,10-Methylenetetrahydrofolate + Ammonia + CO2 + NADH + H+ (R01221, EC 1.4.1.27). Catalysed by glycine cleavage system P protein (glycine dehydrogenase): gcvP (CFI10_13550); dihydrolipoyl dehydrogenase: lpdA (CFI10_10870), CFI10_12165; glycine cleavage system T protein (aminomethyltransferase): gcvT (CFI10_01050); glycine cleavage system H protein: gcvH (CFI10_01055).

Further reactions:
- Acetyl-CoA => Acetoacetyl-CoA. 2 Acetyl-CoA <=> CoA + Acetoacetyl-CoA (R00238, EC 2.3.1.9). Catalysed by acetyl-CoA C-acetyltransferase: CFI10_03930, CFI10_10050, CFI10_12815, CFI10_16750.
- Acetoacetyl-CoA => (R)-3-Hydroxybutanoyl-CoA. (R)-3-Hydroxybutanoyl-CoA + NADP+ <=> Acetoacetyl-CoA + NADPH + H+ (R01977, EC 1.1.1.36). Catalysed by acetoacetyl-CoA reductase: CFI10_13895.
- (R)-3-Hydroxybutanoyl-CoA => Crotonoyl-CoA. (R)-3-Hydroxybutanoyl-CoA <=> Crotonoyl-CoA + H2O (R03027, EC 4.2.1.55). Catalysed by 3-hydroxybutyryl-CoA dehydratase: CFI10_08210.
- L-Glutamate => L-Glutamine. ATP + L-Glutamate + Ammonia <=> ADP + Orthophosphate + L-Glutamine (R00253, EC 6.3.1.2). Catalysed by glutamine synthetase: glnT (CFI10_12410), glnA (CFI10_16250).
- Hydroxypyruvate <=> 2-Hydroxy-3-oxopropanoate (R01394, EC 5.3.1.22). Catalysed by hydroxypyruvate isomerase: CFI10_09650.
- Acetate => Acetyl-CoA. ATP + Acetate + CoA <=> AMP + Diphosphate + Acetyl-CoA (R00235, EC 6.2.1.1). Catalysed by acetyl-CoA synthetase: acs (CFI10_02695), CFI10_08175, CFI10_12740.
- N-Formylderivatives => Formate. 10-Formyltetrahydrofolate + H2O <=> Formate + Tetrahydrofolate (R00944, EC 3.5.1.10). Catalysed by formyltetrahydrofolate deformylase: purU (CFI10_03690).

Modules complete in this genome:
- Glyoxylate cycle (M00012)
- Glycine cleavage system (M00621)
